Pathway: Pinene, camphor and geraniol degradation - Stakelama tenebrarum
KEGG pathway spzr00907
Organism: Stakelama tenebrarum (Prokaryotes > Bacteria > Alphaproteobacteria > Stakelama)
Genes are placed on KEGG's reference pathway by orthology. The organism may not use every step.
Class: Metabolism > Metabolism of terpenoids and polyketides

[Reactions]
- 3-Hydroxy-3-(4-methylpent-3-en-1-yl)glutaryl-CoA => 7-Methyl-3-oxo-6-octenoyl-CoA. 3-Hydroxy-3-(4-methylpent-3-en-1-yl)glutaryl-CoA <=> 7-Methyl-3-oxo-6-octenoyl-CoA + Acetate (R08090, EC 4.1.3.4). Catalysed by hydroxymethylglutaryl-CoA lyase: G5C33_02910, G5C33_03165.
- 7-Methyl-3-oxo-6-octenoyl-CoA => 5-Methylhex-4-enoyl-CoA. 7-Methyl-3-oxo-6-octenoyl-CoA + CoA <=> 5-Methylhex-4-enoyl-CoA + Acetyl-CoA (R08091, EC 2.3.1.16). Catalysed by acetyl-CoA acyltransferase: G5C33_13830, G5C33_15525, G5C33_17065.
- (2E)-5-Methylhexa-2,4-dienoyl-CoA => 3-Hydroxy-5-methylhex-4-enoyl-CoA. (2E)-5-Methylhexa-2,4-dienoyl-CoA + H2O <=> 3-Hydroxy-5-methylhex-4-enoyl-CoA (R08093, EC 4.2.1.17). Catalysed by enoyl-CoA hydratase: G5C33_16980; 3-hydroxyacyl-CoA dehydrogenase / enoyl-CoA hydratase / 3-hydroxybutyryl-CoA epimerase: G5C33_10560.
- 3-Hydroxy-5-methylhex-4-enoyl-CoA => 5-Methyl-3-oxo-4-hexenoyl-CoA. 3-Hydroxy-5-methylhex-4-enoyl-CoA + NAD+ <=> 5-Methyl-3-oxo-4-hexenoyl-CoA + NADH + H+ (R08094, EC 1.1.1.35). Catalysed by 3-hydroxyacyl-CoA dehydrogenase / enoyl-CoA hydratase / 3-hydroxybutyryl-CoA epimerase: G5C33_10560.
- 5-Methyl-3-oxo-4-hexenoyl-CoA => 3-Methylcrotonyl-CoA. 5-Methyl-3-oxo-4-hexenoyl-CoA + CoA <=> 3-Methylcrotonyl-CoA + Acetyl-CoA (R08095, EC 2.3.1.16). Catalysed by acetyl-CoA acyltransferase: G5C33_13830, G5C33_15525, G5C33_17065.
- cis-2-Methyl-5-isopropylhexa-2,5-dienoyl-CoA => 3-Hydroxy-2,6-dimethyl-5-methylene-heptanoyl-CoA. cis-2-Methyl-5-isopropylhexa-2,5-dienoyl-CoA + H2O <=> 3-Hydroxy-2,6-dimethyl-5-methylene-heptanoyl-CoA (R06411, EC 4.2.1.17). Catalysed by enoyl-CoA hydratase: G5C33_16980; 3-hydroxyacyl-CoA dehydrogenase / enoyl-CoA hydratase / 3-hydroxybutyryl-CoA epimerase: G5C33_10560.
- trans-2-Methyl-5-isopropylhexa-2,5-dienoyl-CoA => 3-Hydroxy-2,6-dimethyl-5-methylene-heptanoyl-CoA. trans-2-Methyl-5-isopropylhexa-2,5-dienoyl-CoA + H2O <=> 3-Hydroxy-2,6-dimethyl-5-methylene-heptanoyl-CoA (R06412, EC 4.2.1.17). Catalysed by enoyl-CoA hydratase: G5C33_16980; 3-hydroxyacyl-CoA dehydrogenase / enoyl-CoA hydratase / 3-hydroxybutyryl-CoA epimerase: G5C33_10560.
